UDP-D-xylose biosynthesis

Organism: Triticum timopheevii subsp. timopheevii
Source: Plant Reactome R-TTI-1119563

Inferred computationally, by protein orthology, from the curated rice pathway; names of forms and residue numbers follow that pathway's proteins.

Part of: Carbohydrate metabolism

Steps in order:

Step 1. UDP-glucose 6-dehydrogenase
Inputs: UDP-Glc + H2O + 2 NAD+
Outputs: UDP-GlcA + 2 NADH
Compartment: cytosol
Enzyme or catalyst: Homologues of UDP-glucose 6-dehydrogenase (LOC_OS12G25690.1), UDP-glucose 6-dehydrogenase activity (EC 1.1.1.22)
Where:
  UDP-Glc = UDP-alpha-D-glucose(2-)
  UDP-GlcA = UDP-alpha-D-glucuronate(3-)
  Homologues of UDP-glucose 6-dehydrogenase (LOC_OS12G25690.1) = any of Tritim_EIv0.3_1125750, Tritim_EIv0.3_1000100, Tritim_EIv0.3_0832550, Tritim_EIv0.3_0693920
Follows, from another pathway: UDP-glucose 4-epimerase (in Galactose degradation II)
Leads to: step 2

Step 2. UDP-glucuronate decarboxylase
Inputs: UDP-GlcA
Outputs: UDP-Xyl + CO2
Compartment: cytosol
Enzyme or catalyst: UDP-glucuronate decarboxylase., UDP-glucuronate decarboxylase activity (EC 4.1.1.35)
Where:
  UDP-Xyl = UDP-alpha-D-xylose(2-)
  UDP-glucuronate decarboxylase. = any of Homologues of NAD dependent epimerase/dehydratase family domain containing protein (LOC_OS03G16980.1), Homologues of UDP-D-apiose/UDP-D-xylose synthase (LOC_Os01g73790)
  Homologues of NAD dependent epimerase/dehydratase family domain containing protein (LOC_OS03G16980.1) = any of Tritim_EIv0.3_0872670, Tritim_EIv0.3_0737900
  Homologues of UDP-D-apiose/UDP-D-xylose synthase (LOC_Os01g73790) = any of Tritim_EIv0.3_0809310, Tritim_EIv0.3_0678040

Genes (8): Tritim_EIv0.3_0678040, Tritim_EIv0.3_0693920, Tritim_EIv0.3_0737900, Tritim_EIv0.3_0809310, Tritim_EIv0.3_0832550, Tritim_EIv0.3_0872670, Tritim_EIv0.3_1000100, Tritim_EIv0.3_1125750